Organism: Sphingomonas oligophenolica. Proteins placed by automatic annotation (unreviewed entries).

Member: UDP-glucose 4-epimerase (EC 5.1.3.2). Genes: galE (EAH84_12165, A0A502CFM7)
  UDP-alpha-D-glucose = UDP-alpha-D-galactose [RHEA:22168]

Pathway: galactose metabolism (carbohydrate metabolism) in Sphingomonas oligophenolica.
